Predicted complex COL21A1-COL5A1-COL5A2-COL9A2 and others
Organism: Homo sapiens
Complex Portal accession: CPX-21647

Components:
1. PLOD3 (Multifunctional procollagen lysine hydroxylase and glycosyltransferase LH3, UniProt O60568)
2. COL5A2 (Collagen alpha-2(V) chain, UniProt P05997)
3. COL5A1 (Collagen alpha-1(V) chain, UniProt P20908)
4. COL9A2 (Collagen alpha-2(IX) chain, UniProt Q14055)
5. COLGALT1 (Procollagen galactosyltransferase 1, UniProt Q8NBJ5)
6. RITA1 (RBPJ-interacting and tubulin-associated protein 1, UniProt Q96K30)
7. COL21A1 (Collagen alpha-1(XXI) chain, UniProt Q96P44)

hu.MAP: huMAP3_05718.1
Evidence: machine learning method evidence used in automatic assertion (ECO:0008004)